EMBL GEMs Actinomyces glycerinitolerans: Xylan Metabolism
Organism: Actinomyces glycerinitolerans
6 reactions and 5 genes.
The model file names no subsystems; reactions are grouped by the subsystem or pathway that their identifiers have in BiGG, VMH, KEGG or MetaCyc, so a group may be only a fragment of its pathway.

1. Alpha-glucuronidase, de-branching xylan (GLCURS1)
   H2O + Xylan (4 backbone units, 1 glcur side chain) <=> D-Glucuronate + Xylotetraose  (cytosol)
   Genes: WP_073330459.1

2. Exo-xylosidase (XYLOS1)
   3 H2O + Xylotetraose <=> 4 D-Xylose  (cytosol)
   Genes: WP_073331471.1 or WP_083565421.1

3. Exo-xylosidase (XYLOS2)
   2 H2O + Xylotriose <=> 3 D-Xylose  (cytosol)
   Genes: WP_073331471.1 or WP_083565421.1

4. Exo-xylosidase (XYLOS3)
   H2O + Xylobiose <=> 2 D-Xylose  (cytosol)
   Genes: WP_073331471.1 or WP_083565421.1

5. Xylanase (endo-acting) (extracellular) (XYL2e)
   H2O + Xylan (12 backbone units, 3 glcur side chain) => Xylan (4 backbone units, 1 glcur side chain) + Xylan (8 backbone units, 2 glcur side chain)  (extracellular space)
   Genes: WP_073327615.1 or WP_073329818.1

6. Xylanase (endo-acting) (extracellular) (XYLe)
   H2O + Xylan (8 backbone units, 2 glcur side chain) => 2 Xylan (4 backbone units, 1 glcur side chain)  (extracellular space)
   Genes: WP_073327615.1 or WP_073329818.1

Genes: WP_073330459.1, WP_073327615.1, WP_073329818.1, WP_073331471.1, WP_083565421.1